Organism: Pandoraea horticolens. Proteins placed by automatic annotation (unreviewed entries).

Other members. Genes: PHO31112_01685 (A0A5E4TXQ5)

Pathway: nitrate reduction (assimilation) (nitrogen metabolism) in Pandoraea horticolens.
